Chorismate biosynthesis in Falsigemmobacter intermedius

Class: Metabolic intermediate biosynthesis. Proteins placed by automatic annotation (unreviewed entries).

Sub-pathway: chorismate from D-erythrose 4-phosphate and phosphoenolpyruvate
Step 2 of 7: 3-dehydroquinate synthase (EC 4.2.3.4). Genes: aroB (EP867_08525, A0A3S3V4Y9)
  7-phospho-2-dehydro-3-deoxy-D-arabino-heptonate = 3-dehydroquinate + phosphate [RHEA:21968]
Step 3 of 7: 3-dehydroquinate dehydratase (EC 4.2.1.10). Genes: aroQ (EP867_14135, A0A3S3UDC1), aroQ (EP867_16155, A0A451GHL8)
  3-dehydroquinate = 3-dehydroshikimate + H2O [RHEA:21096]
Step 4 of 7: shikimate dehydrogenase (NADP(+)) (EC 1.1.1.25). Genes: aroE (EP867_00765, A0A3S3WWY7)
  shikimate + NADP(+) = 3-dehydroshikimate + NADPH + H(+) [RHEA:17737]
Step 5 of 7: shikimate kinase (EC 2.7.1.71). Genes: aroK (EP867_08530, A0A444MCK8)
  shikimate + ATP = 3-phosphoshikimate + ADP + H(+) [RHEA:13121]
Step 6 of 7: 3-phosphoshikimate 1-carboxyvinyltransferase (EC 2.5.1.19). Genes: aroA (EP867_00055, A0A3S3UFV7)
  3-phosphoshikimate + phosphoenolpyruvate = 5-O-(1-carboxyvinyl)-3-phosphoshikimate + phosphate [RHEA:21256]
Step 7 of 7: chorismate synthase (EC 4.2.3.5). Genes: aroC (EP867_04690, A0A3S3V056)
  5-O-(1-carboxyvinyl)-3-phosphoshikimate = chorismate + phosphate [RHEA:21020]
